A KEGG organism pathway
Organism: Aeropyrum pernix (Prokaryotes > Archaea > Thermoproteota > Aeropyrum)
Genes are placed on KEGG's reference pathway by orthology. The organism may not use every step.

## Reactions
- sn-Glycero-3-phosphocholine => sn-Glycerol 3-phosphate + Choline. sn-Glycero-3-phosphocholine + H2O <=> Choline + sn-Glycerol 3-phosphate (R01030, EC 3.1.4.46). Catalysed by glycerophosphoryl diester phosphodiesterase: APE_0262.
- Glycerone phosphate => sn-Glycerol 1-phosphate. sn-Glycerol 1-phosphate + NAD+ <=> Glycerone phosphate + NADH + H+ (R05679, EC 1.1.1.261). Catalysed by glycerol-1-phosphate dehydrogenase [NAD(P)+]: APE_0519.1.
- 2,3-Bis-(O-geranylgeranyl)-sn-glycerol 1-phosphate => CDP-2,3-bis-(O-geranylgeranyl)-sn-glycerol. CTP + 2,3-Bis-(O-geranylgeranyl)-sn-glycerol 1-phosphate <=> Diphosphate + CDP-2,3-bis-(O-geranylgeranyl)-sn-glycerol (R08966, EC 2.7.7.67). Catalysed by CDP-2,3-bis-(O-geranylgeranyl)-sn-glycerol synthase: APE_0433.
- Glycerone phosphate => sn-Glycerol 1-phosphate. sn-Glycerol 1-phosphate + NADP+ <=> Glycerone phosphate + NADPH + H+ (R05680, EC 1.1.1.261). Catalysed by glycerol-1-phosphate dehydrogenase [NAD(P)+]: APE_0519.1.
- sn-Glycerol 3-phosphate <=> Glycerone phosphate. sn-Glycerol 3-phosphate + FAD <=> Glycerone phosphate + FADH2 (R00848, EC 1.1.5.3). Catalysed by glycerol-3-phosphate dehydrogenase: APE_0309.1.
- sn-Glycero-3-phosphoethanolamine => Ethanolamine + sn-Glycerol 3-phosphate. sn-Glycero-3-phosphoethanolamine + H2O <=> Ethanolamine + sn-Glycerol 3-phosphate (R01470, EC 3.1.4.46). Catalysed by glycerophosphoryl diester phosphodiesterase: APE_0262.

## Compounds on the reference map, across all species
Acyl-CoA; Acetaldehyde; sn-Glycerol 3-phosphate; Glycerone phosphate; Choline; Phosphatidylcholine; Ethanolamine; CDP-diacylglycerol; CDP-choline; Phosphatidylglycerol; Ethanolamine phosphate; Phosphatidylethanolamine; Phosphatidate; CDP-glycerol; CDP-ethanolamine; Choline phosphate; 1,2-Diacyl-sn-glycerol; sn-Glycero-3-phosphocholine; 1-Acyl-sn-glycerol 3-phosphate; 1-Phosphatidyl-D-myo-inositol; N-Methylethanolamine phosphate; sn-Glycero-3-phosphoethanolamine; Phosphatidyl-N-methylethanolamine; Acetylcholine; Phosphatidylserine; Acylglycerone phosphate; 1-Acylglycerophosphoinositol; L-Serine-phosphoethanolamine; Phosphatidylglycerophosphate; 2-Acyl-sn-glycerol 3-phosphate; 1-Acyl-sn-glycero-3-phosphocholine; 2-Acyl-sn-glycero-3-phosphocholine; Phosphatidyl-N-dimethylethanolamine; 1-Acyl-sn-glycero-3-phosphoethanolamine; 2-Acyl-sn-glycero-3-phosphoethanolamine; 2-Acyl-sn-glycero-3-phosphoserine; Aminoacyl-phosphatidylglycerol; Cardiolipin; Triethanolamine; Diethanolamine; Phosphodimethylethanolamine; 1-Acyl-sn-glycero-3-phosphoserine; 1-Acyl-sn-glycero-3-phosphoglycerol; Monolysocardiolipin; Diacylglycerylhomoserine; Diacylglyceryl-N,N,N-trimethylhomoserine

Name of this pathway: Glycerophospholipid metabolism - Aeropyrum pernix
KEGG pathway ape00564
Class: Metabolism > Lipid metabolism
